Urea cycle in Notoacmeibacter ruber

Class: Nitrogen metabolism. Proteins placed by automatic annotation (unreviewed entries).

Sub-pathway: L-ornithine and urea from L-arginine
Step 1 of 1: arginase (EC 3.5.3.1). Genes: rocF (D8780_14040, A0A3L7JFW6)
  L-arginine + H2O = urea + L-ornithine [RHEA:20569]
